A KEGG organism pathway
Organism: Actinacidiphila bryophytorum (Prokaryotes > Bacteria > Actinomycetota > Actinacidiphila)
Genes are placed on KEGG's reference pathway by orthology. The organism may not use every step.

## Reaction sequence 1
(1) L-Serine + L-Homocysteine => L-Cystathionine. L-Serine + L-Homocysteine <=> L-Cystathionine + H2O (R01290, EC 4.2.1.22). Catalysed by cystathionine beta-synthase: NYE86_04890.
(2) L-Cystathionine => L-Cysteine. L-Cystathionine + H2O <=> L-Cysteine + Ammonia + 2-Oxobutanoate (R01001, EC 4.4.1.1). Catalysed by cystathionine gamma-lyase: NYE86_35820.

## Reaction sequence 2 (genes listed for only part of it)
(1) L-Methionine => S-Adenosyl-L-methionine. Orthophosphate + Diphosphate + S-Adenosyl-L-methionine <=> ATP + L-Methionine + H2O (R00177, EC 2.5.1.6). Catalysed by S-adenosylmethionine synthetase: metK (NYE86_12455).
(2) S-Adenosyl-L-methionine => S-Adenosyl-L-homocysteine. Reaction R04858. No gene is listed for this step.
(3) S-Adenosyl-L-homocysteine => L-Homocysteine. S-Adenosyl-L-homocysteine + H2O <=> Adenosine + L-Homocysteine (R00192, EC 3.13.2.1). Catalysed by adenosylhomocysteinase: ahcY (NYE86_05150).
(4) L-Serine + L-Homocysteine => L-Cystathionine. Reaction R01290 (NYE86_04890), as in step 1 of reaction sequence 1.

## Reaction sequence 3 (genes listed for only part of it)
(1) Tetrahydrofolate <=> 5,10-Methylenetetrahydrofolate. 5,10-Methylenetetrahydrofolate + Glycine + H2O <=> Tetrahydrofolate + L-Serine (R00945, EC 2.1.2.1). Catalysed by glycine hydroxymethyltransferase: NYE86_13625, NYE86_27385.
(2) 5,10-Methylenetetrahydrofolate <=> 5,10-Methenyltetrahydrofolate. 5,10-Methylenetetrahydrofolate + NADP+ <=> 5,10-Methenyltetrahydrofolate + NADPH (R01220, EC 1.5.1.5). Catalysed by methylenetetrahydrofolate dehydrogenase (NADP+) / methenyltetrahydrofolate cyclohydrolase: NYE86_30865, NYE86_32285.
(3) 5,10-Methenyltetrahydrofolate <=> 10-Formyltetrahydrofolate. 5,10-Methenyltetrahydrofolate + H2O <=> 10-Formyltetrahydrofolate + H+ (R01655, EC 3.5.4.9). Catalysed by methylenetetrahydrofolate dehydrogenase (NADP+) / methenyltetrahydrofolate cyclohydrolase: NYE86_30865, NYE86_32285; methenyltetrahydrofolate cyclohydrolase: NYE86_32275.
(4) 10-Formyltetrahydrofolate <=> Tetrahydrofolate. Reaction R00943. No gene is listed for this step.

## Further reactions
  Betaine aldehyde => Betaine. Betaine aldehyde + NAD+ + H2O <=> Betaine + NADH + 2 H+ (R02565, EC 1.2.1.8). Catalysed by betaine-aldehyde dehydrogenase: NYE86_26560.
  Betaine aldehyde => Betaine. Betaine aldehyde + NADP+ + H2O <=> Betaine + NADPH + 2 H+ (R02566, EC 1.2.1.8). Catalysed by betaine-aldehyde dehydrogenase: NYE86_26560.
  5-Methyltetrahydrofolate <=> Tetrahydrofolate. 5-Methyltetrahydrofolate + L-Homocysteine <=> Tetrahydrofolate + L-Methionine (R00946, EC 2.1.1.13). Catalysed by 5-methyltetrahydrofolate--homocysteine methyltransferase: metH (NYE86_11445).
  Tetrahydrofolate <=> 5,10-Methylenetetrahydrofolate. [Protein]-S8-aminomethyldihydrolipoyllysine + Tetrahydrofolate <=> Dihydrolipoylprotein + 5,10-Methylenetetrahydrofolate + Ammonia (R04125, EC 2.1.2.10). Catalysed by glycine cleavage system T protein (aminomethyltransferase): gcvT (NYE86_27375).
  5,10-Methylenetetrahydrofolate <=> Tetrahydrofolate. 5,10-Methylenetetrahydrofolate + dUMP + NADPH + H+ <=> Tetrahydrofolate + dTMP + NADP+ (R06613, EC 2.1.1.148). Catalysed by thymidylate synthase (FAD): thyX (NYE86_26245).
  5,10-Methylenetetrahydrofolate => 5-Methyltetrahydrofolate. 5-Methyltetrahydrofolate + NAD+ <=> 5,10-Methylenetetrahydrofolate + NADH + H+ (R07168, EC 1.5.1.54). Catalysed by methylenetetrahydrofolate reductase (NADH): metF (NYE86_09370).
  5,10-Methenyltetrahydrofolate => Folinic acid. Folinic acid <=> 5,10-Methenyltetrahydrofolate + H2O (R02300, EC 2.1.2.10). Catalysed by glycine cleavage system T protein (aminomethyltransferase): gcvT.
  Folinic acid => 5,10-Methenyltetrahydrofolate. ATP + Folinic acid + H+ <=> ADP + Orthophosphate + 5,10-Methenyltetrahydrofolate (R02301, EC 6.3.3.2). Catalysed by 5-formyltetrahydrofolate cyclo-ligase: NYE86_04385.
  5,10-Methenyltetrahydrofolate => Tetrahydrofolate. 5'-Phosphoribosylglycinamide + 5,10-Methenyltetrahydrofolate + H2O <=> 5'-Phosphoribosyl-N-formylglycinamide + Tetrahydrofolate (R04326, EC 2.1.2.2). Catalysed by phosphoribosylglycinamide formyltransferase 1: purN (NYE86_30885).
  10-Formyltetrahydrofolate => Tetrahydrofolate. 10-Formyltetrahydrofolate + H2O <=> Formate + Tetrahydrofolate (R00944, EC 3.5.1.10). Catalysed by formyltetrahydrofolate deformylase: purU (NYE86_04020).
  10-Formyltetrahydrofolate <=> Tetrahydrofolate. 10-Formyltetrahydrofolate + 5'-Phosphoribosylglycinamide <=> Tetrahydrofolate + 5'-Phosphoribosyl-N-formylglycinamide (R04325, EC 2.1.2.2). Catalysed by phosphoribosylglycinamide formyltransferase 1: purN.
  10-Formyltetrahydrofolate <=> Tetrahydrofolate. 10-Formyltetrahydrofolate + 1-(5'-Phosphoribosyl)-5-amino-4-imidazolecarboxamide <=> Tetrahydrofolate + 1-(5'-Phosphoribosyl)-5-formamido-4-imidazolecarboxamide (R04560, EC 2.1.2.3). Catalysed by phosphoribosylaminoimidazolecarboxamide formyltransferase / IMP cyclohydrolase: NYE86_24010, purH (NYE86_30880).

## Other genes on the map
  gcvP (NYE86_14620): aminomethyl-transferring glycine dehydrogenase [K00281; EC 1.4.4.2]
  lpdA (NYE86_09025): dihydrolipoyl dehydrogenase [K00382; EC 1.8.1.4]
  lpdA (NYE86_25105): dihydrolipoyl dehydrogenase [K00382; EC 1.8.1.4]
  gcvH (NYE86_27380): glycine cleavage system protein GcvH [K02437]

This pathway is One carbon pool by folate - Actinacidiphila bryophytorum.
KEGG pathway abry00670
Class: Metabolism > Metabolism of cofactors and vitamins

## Modules complete in this genome
  Cysteine biosynthesis, homocysteine + serine => cysteine (M00338)
  Glycine cleavage system (M00621)
